MapMan bin: Coenzyme metabolism > pyridoxalphosphate biosynthesis > pyridoxal 5'-phosphate synthase complex > synthase component
Species: Tripterygium wilfordii
Database: MapMan bin assignment (PLAZA 5.0)
Identifier: 7.7.1.1
Parent bin: Coenzyme metabolism > pyridoxalphosphate biosynthesis > pyridoxal 5'-phosphate synthase complex

Genes assigned to this bin (5):
- TWI12G0265
- TWI31G1313
- TWI53G0781
- TWI77G0427
- TWI79G1232
